# Protein export - Ralstonia solanacearum PSI07
KEGG pathway rsl03060
Organism: Ralstonia solanacearum PSI07 (Prokaryotes > Bacteria > Betaproteobacteria > Ralstonia)
Projected from a reference pathway through KEGG orthologs, so not all of it need apply to this organism.
Class: Genetic Information Processing > Folding, sorting and degradation

[Genes]
secY (RPSI07_0499): preprotein translocase, membrane component, transport across inner membrane (General Secretory Pathway) [K03076]
secE (RPSI07_0457): preprotein translocase membrane subunit [K03073]
secG (RPSI07_1366): preprotein translocase membrane subunit [K03075]
secD (RPSI07_0796): SecYEG protein translocase auxillary subunit [K03072]
secF (RPSI07_0795): SecYEG protein translocase auxillary subunit [K03074]
yajC (RPSI07_0797): protein translocase auxillary subunit [K03210]
yidC (RPSI07_3382): cytoplasmic insertase, essential for proper integration of ATPase into the membrane [K03217]
secA (RPSI07_0673): preprotein translocase, ATPase secretion component (General Secretory Pathway) [K03070; EC 7.4.2.8]
secB (RPSI07_3053): molecular chaperone in protein export, enhances activity of SecA (General Secretory Pathway) [K03071]
ffh (RPSI07_0696): Signal Recognition Particle (SRP) component with 4.5S RNA (ffs) [K03106; EC 3.6.5.4]
RPSI07_miscRNA_28: SRP_bact [K01983]
ftsY (RPSI07_3021): Signal recognition particle (SRP) GTPase [K03110]
tatA (RPSI07_0557): Sec-independent protein translocase protein tatA/E homolog [K03116]
tatB (RPSI07_0558): Sec-independent protein translocase protein tatB homolog [K03117]
tatC (RPSI07_0559): Sec-independent protein translocase protein tatC [K03118]
lepB (RPSI07_2331): leader peptidase (signal peptidase I), serine protease [K03100; EC 3.4.21.89]
RPSI07_1761: putative signal peptidase I [K03100; EC 3.4.21.89]
lspA (RPSI07_1015): prolipoprotein signal peptidase (SPase II) [K03101; EC 3.4.23.36]
